# CNNM1
Organism: Homo sapiens
Evidence: text mining, prediction, high-throughput screens or automatic expansion of pathway diagrams; not curated as such by hand
Identifier: Q9NRU3
Protein name: Metal transporter CNNM1

Text-mined or predicted regulation:
- Transcription factors without a cited paper, each regulates transcription of CNNM1: CEBPA, CTCF, FOXA1, GATA2, PRDM14, RUNX1, STAT1, TFAP2C [PAZAR, DoRothEA confidence D]; HNF4A [JASPAR, PAZAR, DoRothEA confidence C]; ZNF263 [ENCODE-proximal]